HELZ2: predicted functional interactions
Reactome functional interaction network. Organism: Homo sapiens.

- HELZ2 has a predicted functional interaction (classifier score) with HDAC2 (0.89).